Chondroitin sulfate biosynthesis in Calcarius ornatus

Class: Glycan metabolism. Proteins placed by automatic annotation (unreviewed entries).

Member: protein xylosyltransferase (EC 2.4.2.26). Genes: Xylt1 (CALORN_R00139, A0A851ZVS4), Xylt2 (CALORN_R04857, A0A852AKN0)
  L-seryl-[protein] + UDP-alpha-D-xylose = 3-O-(beta-D-xylosyl)-L-seryl-[protein] + UDP + H(+) [RHEA:50192]
